# Cell cycle organisation > mitosis and meiosis > meiotic recombination > meiotic double strand break processing > MRE11-RAD50-NBS1 (MRN) complex > component NBS1

Organism: Brachypodium distachyon
Source: MapMan bin assignment (PLAZA 5.0)

Genes assigned to this bin (1):
- LOC100824411 (nijmegen breakage syndrome 1 protein)

Identifier: 13.3.5.3.1.3
Parent bin: Cell cycle organisation > mitosis and meiosis > meiotic recombination > meiotic double strand break processing > MRE11-RAD50-NBS1 (MRN) complex
